Organism: Colletotrichum higginsianum IMI 349063. Proteins placed by automatic annotation (unreviewed entries).

Member: glutamate synthase (NADH) (EC 1.4.1.14). Genes: CH63R_12724 (H1V039)
  2 L-glutamate + NAD(+) = L-glutamine + 2-oxoglutarate + NADH + H(+) [RHEA:13753]

Pathway: nitrogen metabolism (energy metabolism) in Colletotrichum higginsianum IMI 349063.
